A KEGG organism pathway
Organism: Acidithiobacillus ferrivorans (Prokaryotes > Bacteria > other Pseudomonadota > Acidithiobacillus)
Projected from a reference pathway through KEGG orthologs, so not all of it need apply to this organism.

Reaction sequence 1
1) Pyruvate + Thiamin diphosphate => 2-(alpha-Hydroxyethyl)thiamine diphosphate. Pyruvate + Thiamin diphosphate <=> 2-(alpha-Hydroxyethyl)thiamine diphosphate + CO2 (R00014, EC 1.2.4.1). Catalysed by pyruvate dehydrogenase E1 component subunit alpha: Acife_0801, Acife_3082; pyruvate dehydrogenase E1 component subunit beta: Acife_0800, Acife_3081.
2) 2-(alpha-Hydroxyethyl)thiamine diphosphate + Enzyme N6-(lipoyl)lysine <=> [Dihydrolipoyllysine-residue acetyltransferase] S-acetyldihydrolipoyllysine + Thiamin diphosphate (R03270, EC 1.2.4.1). Catalysed by pyruvate dehydrogenase E1 component subunit alpha: Acife_0801, Acife_3082; pyruvate dehydrogenase E1 component subunit beta: Acife_0800, Acife_3081.
3) [Dihydrolipoyllysine-residue acetyltransferase] S-acetyldihydrolipoyllysine <=> Acetyl-CoA + Enzyme N6-(dihydrolipoyl)lysine. Acetyl-CoA + Enzyme N6-(dihydrolipoyl)lysine <=> CoA + [Dihydrolipoyllysine-residue acetyltransferase] S-acetyldihydrolipoyllysine (R02569, EC 2.3.1.12). Catalysed by pyruvate dehydrogenase E2 component (dihydrolipoyllysine-residue acetyltransferase): Acife_0799, Acife_2011.
Alternative to steps 1-3: Pyruvate => Acetyl-CoA. Pyruvate + CoA + NAD+ <=> Acetyl-CoA + CO2 + NADH + H+ (R00209, EC 1.2.1.104). Catalysed by pyruvate dehydrogenase E1 component subunit alpha: Acife_0801, Acife_3082; pyruvate dehydrogenase E1 component subunit beta: Acife_0800, Acife_3081; dihydrolipoyl dehydrogenase: Acife_1430, Acife_1801, Acife_3080; pyruvate dehydrogenase E2 component (dihydrolipoyllysine-residue acetyltransferase): Acife_0799, Acife_2011.
4) Enzyme N6-(dihydrolipoyl)lysine <=> Enzyme N6-(lipoyl)lysine. Enzyme N6-(dihydrolipoyl)lysine + NAD+ <=> Enzyme N6-(lipoyl)lysine + NADH + H+ (R07618, EC 1.8.1.4). Catalysed by dihydrolipoyl dehydrogenase: Acife_1430, Acife_1801, Acife_3080.

Reaction sequence 2 (genes listed for only part of it)
1) Oxaloacetate + Acetyl-CoA <=> Citrate. Citrate + CoA <=> Acetyl-CoA + H2O + Oxaloacetate (R00351, EC 2.3.3.5). Catalysed by 2-methylcitrate synthase: Acife_3078.
2) Citrate <=> Isocitrate. Reaction R01325 then R01900 or R01324. No gene is listed for this step.
3) Isocitrate => 2-Oxoglutarate. Isocitrate + NADP+ <=> Oxalosuccinate + NADPH + H+ (R01899, EC 1.1.1.42). Catalysed by isocitrate dehydrogenase: Acife_0627. Then: Oxalosuccinate <=> 2-Oxoglutarate + CO2 (R00268, EC 1.1.1.42). Catalysed by isocitrate dehydrogenase: Acife_0627. Alternatively: Isocitrate + NADP+ <=> 2-Oxoglutarate + CO2 + NADPH + H+ (R00267, EC 1.1.1.42). Catalysed by isocitrate dehydrogenase: Acife_0627.

Reaction sequence 3 (genes listed for only part of it)
1) Acetyl-CoA + Oxaloacetate <=> Citrate. Reaction R00351 (Acife_3078), as in step 1 of reaction sequence 2.
2) Citrate <=> Isocitrate. Reaction R01325 then R01900 or R01324. No gene is listed for this step.
3) Isocitrate => 2-Oxoglutarate. Reaction R01899 (Acife_0627), as in step 3 of reaction sequence 2. Then: Reaction R00268 (Acife_0627), as in step 3 of reaction sequence 2. Alternatively: Reaction R00267 (Acife_0627), as in step 3 of reaction sequence 2.
4) 2-Oxoglutarate + Enzyme N6-(lipoyl)lysine => [Dihydrolipoyllysine-residue succinyltransferase] S-succinyldihydrolipoyllysine. Reaction R00621 then R03316 or R01700. No gene is listed for this step.
5) [Dihydrolipoyllysine-residue succinyltransferase] S-succinyldihydrolipoyllysine <=> Succinyl-CoA + Enzyme N6-(dihydrolipoyl)lysine. Reaction R02570. No gene is listed for this step.
6) Enzyme N6-(dihydrolipoyl)lysine <=> Enzyme N6-(lipoyl)lysine. Reaction R07618 (Acife_1430, Acife_1801, Acife_3080), as in step 4 of reaction sequence 1.
7) Succinyl-CoA <=> Succinate. ATP + Succinate + CoA <=> ADP + Orthophosphate + Succinyl-CoA (R00405, EC 6.2.1.5). Catalysed by succinyl-CoA synthetase alpha subunit: Acife_0630; succinyl-CoA synthetase beta subunit: Acife_0628.
8) Succinate <=> Fumarate. Reaction R02164. No gene is listed for this step.
9) Fumarate <=> (S)-Malate. (S)-Malate <=> Fumarate + H2O (R01082, EC 4.2.1.2). Catalysed by fumarate hydratase, class II: Acife_0585.
10) (S)-Malate => Oxaloacetate. Reaction R00342 or R00361. No gene is listed for this step.

This pathway is Citrate cycle (TCA cycle) - Acidithiobacillus ferrivorans.
KEGG pathway afi00020
Class: Metabolism > Carbohydrate metabolism

The citrate cycle (TCA cycle, Krebs cycle) is an important aerobic pathway for the final steps of the oxidation of carbohydrates and fatty acids. The cycle starts with acetyl-CoA, the activated form of acetate, derived from glycolysis and pyruvate oxidation for carbohydrates and from beta oxidation of fatty acids. The two-carbon acetyl group in acetyl-CoA is transferred to the four-carbon compound of oxaloacetate to form the six-carbon compound of citrate. In a series of reactions two carbons in citrate are oxidized to CO2 and the reaction pathway supplies NADH for use in the oxidative phosphorylation and other metabolic processes. The pathway also supplies important precursor metabolites including 2-oxoglutarate. At the end of the cycle the remaining four-carbon part is transformed back to oxaloacetate. According to the genome sequence data, many organisms seem to lack genes for the full cycle, but contain genes for specific segments.

Modules complete in this genome
Citrate cycle, first carbon oxidation, oxaloacetate => 2-oxoglutarate (M00010)
Pyruvate oxidation, pyruvate => acetyl-CoA (M00307)
